# Predicted complex ATP12A-ATP1B1-MAIP1-NDRG3
Organism: Homo sapiens
Complex Portal accession: CPX-14174

Components:
- ATP1B1 (Sodium/potassium-transporting ATPase subunit beta-1, UniProt P05026)
- ATP12A (Potassium-transporting ATPase alpha chain 2, UniProt P54707)
- MAIP1 (m-AAA protease-interacting protein 1, mitochondrial, UniProt Q8WWC4)
- NDRG3 (Protein NDRG3, UniProt Q9UGV2)

hu.MAP: huMAP3_04972.1
Evidence: machine learning method evidence used in automatic assertion (ECO:0008004)